Intraflagellar transport proteins binding to dynein
Mus musculus pathway, WikiPathways WP4532
This pathway was inferred from Homo sapiens pathway WP4532.gpml (WP4532_r134753) with a 100.0% conversion rate.
Classified as: transport pathway; neuron; ciliary neurotrophic factor signaling pathway

Intraflagellar transport proteins (IFT) binding to dynein 1 and dynein 2

Steps of the pathway (the order is not curated; it follows the arrows of the diagram):
1. Dynll2:Dynlt1b:Dync1li1:Dync1h1:Dynlrb1:Dynll1:Dync1i2:Dync1i1:Dynlrb2:Dynlt3:Dync1li2 complex binds (Wdr35, Ift122, Ift140, Wdr19, Ift22, Hspb11 (Ift25), Ift27, Ift43, Ift46, Ift80, Ift81)
2. Dynlt2b:Dync2i2:Dync2h1:Dync2li1:Dync2i1:Dynll2:Dynlt1b:Dynlrb1:Dynll1:Dynlrb2:Dynlt3 complex binds (Wdr35, Ift122, Ift140, Wdr19, Ift22, Hspb11 (Ift25), Ift27, Ift43, Ift46, Ift80, Ift81)

Gene products (27): Wdr35, Ift122, Ift140, Wdr19, Ift22, Ift25, Ift27, Ift43, Ift46, Ift80, Ift81, Dynll2, Dynlt2b, Dynlt1b, Dync1li1, Dync2i2, Dync1h1, Dynlrb1, Dync2h1, Dync2li1, Dynll1, Dync1i2, Dync1i1, Dynlrb2, Dync2i1, Dynlt3, Dync1li2

Diagram labels: IFT-A; IFT-B2; IFT-B1; Intraflagellar transport proteins; Dynein 1; Dynein 2; Heavy chain; Intermediate chain(s); Light intermediate chain(s); Light chains
References:
- Roberts AJ (2018) Emerging mechanisms of dynein transport in thecytoplasm versus the cilium. Biochem Soc Trans. PMID 30065109